Pathway: Glyoxylate and dicarboxylate metabolism - Acidipropionibacterium virtanenii
KEGG pathway acij00630
Organism: Acidipropionibacterium virtanenii (Prokaryotes > Bacteria > Actinomycetota > Acidipropionibacterium)
Derived from the reference map by orthology, which does not show that the pathway is active here.
Class: Metabolism > Carbohydrate metabolism

## Glyoxylate cycle (module M00012, partly present)
1) Acetyl-CoA + Oxaloacetate <=> Citrate. Citrate + CoA <=> Acetyl-CoA + H2O + Oxaloacetate (R00351, EC 2.3.3.1). Catalysed by citrate synthase: gltA2_2 (JS278_01376), gltA2_1 (JS278_00190).
2) Citrate <=> cis-Aconitate. Citrate <=> cis-Aconitate + H2O (R01325, EC 4.2.1.3). Catalysed by aconitate hydratase: acnA (JS278_01766).
3) cis-Aconitate <=> Isocitrate. Isocitrate <=> cis-Aconitate + H2O (R01900, EC 4.2.1.3). Catalysed by aconitate hydratase: acnA.
4) Isocitrate => Glyoxylate. Reaction R00479. No gene is listed for this step.
5) Acetyl-CoA + Glyoxylate => (S)-Malate. Reaction R00472 or R00473 then R10612. No gene is listed for this step.
6) (S)-Malate <=> Oxaloacetate. (S)-Malate + NAD+ <=> Oxaloacetate + NADH + H+ (R00342, EC 1.1.1.37). Catalysed by malate dehydrogenase: mdh (JS278_01050).

## Propanoyl-CoA metabolism, propanoyl-CoA => succinyl-CoA (module M00741, partly present)
1) Propanoyl-CoA => (S)-Methylmalonyl-CoA. ATP + Propanoyl-CoA + HCO3- <=> ADP + Orthophosphate + (S)-Methylmalonyl-CoA (R01859, EC 6.4.1.3). Catalysed by acetyl-CoA/propionyl-CoA/long-chain acyl-CoA carboxylase, biotin carboxylase, biotin carboxyl carrier protein: cfiB (JS278_01071); propionyl-CoA/long-chain acyl-CoA carboxylase carboxyl transferase subunit: accD5 (JS278_01080).
2) (S)-Methylmalonyl-CoA => (R)-Methylmalonyl-CoA. (R)-Methylmalonyl-CoA <=> (S)-Methylmalonyl-CoA (R02765, EC 5.1.99.1). Catalysed by methylmalonyl-CoA/ethylmalonyl-CoA epimerase: JS278_01553.
3) (R)-Methylmalonyl-CoA <=> Succinyl-CoA (R00833, EC 5.4.99.2). Catalysed by methylmalonyl-CoA mutase: mutB (JS278_02203), mutA (JS278_02204).

## Further reactions
- (2S)-Ethylmalonyl-CoA <=> (2R)-Ethylmalonyl-CoA (R09979, EC 5.1.99.1). Catalysed by methylmalonyl-CoA/ethylmalonyl-CoA epimerase: JS278_01553.
- 2-Phosphoglycolate => Glycolate. 2-Phosphoglycolate + H2O <=> Glycolate + Orthophosphate (R01334, EC 3.1.3.18). Catalysed by phosphoglycolate phosphatase: JS278_02628.
- Glycolate + Oxygen <=> Glyoxylate + Hydrogen peroxide (R00475, EC 1.1.3.15). Catalysed by glycolate dehydrogenase FAD-linked subunit: JS278_00282.
- Hydrogen peroxide => Oxygen. 2 Hydrogen peroxide <=> Oxygen + 2 H2O (R00009, EC 1.11.1.6). Catalysed by catalase: katA (JS278_03022), katE (JS278_00523).
- Glycine => L-Serine. 5,10-Methylenetetrahydrofolate + Glycine + H2O <=> Tetrahydrofolate + L-Serine (R00945, EC 2.1.2.1). Catalysed by glycine hydroxymethyltransferase: glyA (JS278_02489).
- Hydroxypyruvate => D-Glycerate. D-Glycerate + NAD+ <=> Hydroxypyruvate + NADH + H+ (R01388, EC 1.1.1.26). Catalysed by glyoxylate reductase: ghrB (JS278_00262).
- Glycine => Ammonia. Glycine + Tetrahydrofolate + NAD+ <=> 5,10-Methylenetetrahydrofolate + Ammonia + CO2 + NADH + H+ (R01221, EC 1.4.1.27). Catalysed by glycine cleavage system P protein (glycine dehydrogenase): gcvP (JS278_02056); dihydrolipoyl dehydrogenase: lpdC (JS278_01724); glycine cleavage system T protein (aminomethyltransferase): gcvT (JS278_02054); glycine cleavage system H protein: gcvH_2 (JS278_02055), gcvH_1 (JS278_01746).
- 2-Oxoglutarate + Glyoxylate => 2-Hydroxy-3-oxoadipate. 2-Hydroxy-3-oxoadipate + CO2 <=> 2-Oxoglutarate + Glyoxylate (R00474, EC 2.2.1.5). Catalysed by multifunctional 2-oxoglutarate metabolism enzyme: kgd (JS278_01504).
- Glycolate => Glyoxylate. Glycolate + Acceptor <=> Glyoxylate + Reduced acceptor (R00476, EC 1.1.99.14). Catalysed by glycolate dehydrogenase FAD-linked subunit: JS278_00282.
- Glycolate <=> Glyoxylate. Glycolate + NAD+ <=> Glyoxylate + NADH + H+ (R00717, EC 1.1.1.26). Catalysed by glyoxylate reductase: ghrB.
- L-Glutamate => L-Glutamine. ATP + L-Glutamate + Ammonia <=> ADP + Orthophosphate + L-Glutamine (R00253, EC 6.3.1.2). Catalysed by glutamine synthetase: glnA_1 (JS278_02119), glnA_2 (JS278_02126).
- Hydroxypyruvate <=> 2-Hydroxy-3-oxopropanoate (R01394, EC 5.3.1.22). Catalysed by hydroxypyruvate isomerase: hyi_2 (JS278_03014), hyi_1 (JS278_01371).
- D-Glycerate => 2-Phospho-D-glycerate. D-Glycerate + ATP <=> 2-Phospho-D-glycerate + ADP (R08572, EC 2.7.1.165). Catalysed by glycerate 2-kinase: JS278_02100, garK (JS278_00162).
- Acetate => Acetyl-CoA. ATP + Acetate + CoA <=> AMP + Diphosphate + Acetyl-CoA (R00235, EC 6.2.1.1). Catalysed by acetyl-CoA synthetase: acsA (JS278_01936), acs (JS278_01937).
- N-Formylderivatives => Formate. 10-Formyltetrahydrofolate + H2O <=> Formate + Tetrahydrofolate (R00944, EC 3.5.1.10). Catalysed by formyltetrahydrofolate deformylase: purU (JS278_01051).

## Compounds on the reference map, across all species
Oxygen; CO2; Ammonia; Pyruvate; Acetyl-CoA; L-Glutamate; 2-Oxoglutarate; Hydrogen peroxide; Acetate; Oxaloacetate; Glycine; Succinate; Glyoxylate; Formate; L-Glutamine; L-Serine; Succinyl-CoA; Propanoyl-CoA; Glycerone phosphate; Butanoyl-CoA; (S)-Malate; Citrate; Glycolate; Hydroxypyruvate; 3-Phospho-D-glycerate; Oxalate; D-Glycerate; Glycolaldehyde; Isocitrate; Oxalyl-CoA; Acetoacetyl-CoA; cis-Aconitate; meso-Tartaric acid; 2-Phospho-D-glycerate; (S)-Methylmalonyl-CoA; Formyl-CoA; Crotonoyl-CoA; Pentanoyl-CoA; (R,R)-Tartaric acid; Dihydroxyfumarate; 2-Phosphoglycolate; 4-Hydroxy-2-oxoglutarate; 2-Hydroxy-3-oxopropanoate; D-Ribulose 1,5-bisphosphate; (R)-Methylmalonyl-CoA; Ethylene glycol; Mesaconate; 3-Ethylmalate; 3-Oxalomalate; 3-Propylmalate; Formyl phosphate; 2-Hydroxy-3-oxoadipate; 2-Hydroxy-3-oxosuccinate; trans-2,3-Epoxysuccinate; (R)-3-Hydroxybutanoyl-CoA; L-threo-3-Methylaspartate; L-Malyl-CoA; L-erythro-3-Methylmalyl-CoA; 2-Methylfumaryl-CoA; N-Formylderivatives; (2S)-Ethylmalonyl-CoA; (2S)-Methylsuccinyl-CoA; (2R)-Ethylmalonyl-CoA; D-Ribulose 1-phosphate

## Modules complete in this genome
- Glycine cleavage system (M00621)

## Related pathways
- Glycolysis / Gluconeogenesis; Citrate cycle (TCA cycle); Pentose phosphate pathway; Ascorbate and aldarate metabolism; Fatty acid degradation; Purine metabolism; Alanine, aspartate and glutamate metabolism; Glycine, serine and threonine metabolism; Pyruvate metabolism; Carbon fixation by Calvin cycle; Vitamin B6 metabolism; Nitrogen metabolism
